Pathway: Biosynthesis of unsaturated fatty acids - Nocardia iowensis
KEGG pathway nie01040
Organism: Nocardia iowensis (Prokaryotes > Bacteria > Actinomycetota > Nocardia)
Genes are placed on KEGG's reference pathway by orthology. The organism may not use every step.
Class: Metabolism > Lipid metabolism

Reactions
- (6Z,9Z,12Z,15Z,18Z,21Z)-Tetracosahexaenoyl-CoA => (2E,6Z,9Z,12Z,15Z,18Z,21Z)-Tetracosaheptaenoyl-CoA. (6Z,9Z,12Z,15Z,18Z,21Z)-Tetracosahexaenoyl-CoA + Oxygen <=> (2E,6Z,9Z,12Z,15Z,18Z,21Z)-Tetracosaheptaenoyl-CoA + Hydrogen peroxide (R07934, EC 1.3.3.6). Catalysed by acyl-CoA oxidase: KV110_16985, KV110_19790.
- (6Z,9Z,12Z,15Z,18Z)-Tetracosapentaenoyl-CoA => (2E,6Z,9Z,12Z,15Z,18Z)-Tetracosahexaenoyl-CoA. (6Z,9Z,12Z,15Z,18Z)-Tetracosapentaenoyl-CoA + Oxygen <=> (2E,6Z,9Z,12Z,15Z,18Z)-Tetracosahexaenoyl-CoA + Hydrogen peroxide (R07950, EC 1.3.3.6). Catalysed by acyl-CoA oxidase: KV110_16985, KV110_19790.
- Palmitoyl-CoA => Hexadecanoic acid. Palmitoyl-CoA + H2O <=> CoA + Hexadecanoic acid (R01274, EC 3.1.2.20). Catalysed by acyl-CoA thioesterase II: KV110_06295, KV110_12360, KV110_28085.
- Octadecanoyl-[acyl-carrier protein] => Oleoyl-[acyl-carrier protein]. Octadecanoyl-[acyl-carrier protein] + 2 Reduced ferredoxin + Oxygen + 2 H+ <=> Oleoyl-[acyl-carrier protein] + 2 Oxidized ferredoxin + 2 H2O (R03370, EC 1.14.19.2). Catalysed by acyl-[acyl-carrier protein] desaturase: KV110_03740, KV110_06390, KV110_14485, KV110_18470, KV110_20465, KV110_35325.
- Links Stearoyl-CoA and Oleoyl-CoA. Stearoyl-CoA + NADPH + H+ + Oxygen <=> Oleoyl-CoA + NADP+ + 2 H2O (R12048, EC 1.14.19.-). Catalysed by NADPH-dependent stearoyl-CoA 9-desaturase: KV110_07685, KV110_08745, KV110_31765, KV110_34065, KV110_34075; stearoyl-CoA 9-desaturase NADPH oxidoreductase: KV110_08740, KV110_34060.
